N(7)-methylguanine-tRNA biosynthesis in Vagococcus coleopterorum

Class: tRNA modification. Proteins placed by automatic annotation (unreviewed entries).

Member: tRNA (guanine(46)-N(7))-methyltransferase (EC 2.1.1.33). Genes: trmB (G7081_00680, A0A6G8AKT8)
  guanosine(46) in tRNA + S-adenosyl-L-methionine = N(7)-methylguanosine(46) in tRNA + S-adenosyl-L-homocysteine [RHEA:42708]
